Gut microbiome atlas model msp_0057: Nitrotoluene degradation
Organism: Roseburia sp. CAG:45 & sp. 2789STDY5608886 (metagenomic species pangenome msp_0057)
3 reactions.
The model file names no subsystems; reactions are grouped by the subsystem or pathway that their identifiers have in BiGG, VMH, KEGG or MetaCyc, so a group may be only a fragment of its pathway.

1. rxn07804, EC 1.-.-.-
   2 NADPH + 2 H+ + Trinitrotoluene → H2O + 2 NADP + 4-Hydroxylamino-2,6-dinitrotoluene  (cytosol)

2. rxn07807, EC 1.-.-.-
   2 NADH + 2 H+ + Trinitrotoluene → H2O + 2 NAD + 4-Hydroxylamino-2,6-dinitrotoluene  (cytosol)

3. rxn07832, EC 1.-.-.-
   2 NADH + 2 H+ + Trinitrotoluene ⇌ H2O + 2 NAD + 2-Hydroxylamino-4,6-dinitrotoluene  (cytosol)